Pathway: Pentose and glucuronate interconversions - Halothermothrix orenii
KEGG pathway hor00040
Organism: Halothermothrix orenii (Prokaryotes > Bacteria > Clostridia > Halothermothrix)
Derived from the reference map by orthology, which does not show that the pathway is active here.
Class: Metabolism > Carbohydrate metabolism

Reactions
* UDP-glucose <=> UDP-glucuronate. UDP-glucose + H2O + 2 NAD+ <=> UDP-glucuronate + 2 NADH + 2 H+ (R00286, EC 1.1.1.22). Catalysed by UDPglucose 6-dehydrogenase: Hore_22770.
* D-Xylulose <=> D-Xylulose 5-phosphate. ATP + D-Xylulose <=> ADP + D-Xylulose 5-phosphate (R01639, EC 2.7.1.17). Catalysed by xylulokinase: Hore_19510.
* D-Glucose 1-phosphate => UDP-glucose. UTP + D-Glucose 1-phosphate <=> Diphosphate + UDP-glucose (R00289, EC 2.7.7.9). Catalysed by UTP--glucose-1-phosphate uridylyltransferase: Hore_17370.
* L-Xylulose <=> L-Xylulose 1-phosphate. ATP + L-Xylulose <=> ADP + L-Xylulose 1-phosphate (R01902, EC 2.7.1.5). Catalysed by rhamnulokinase: Hore_09600.
* D-Xylose <=> D-Xylulose (R01432, EC 5.3.1.5). Catalysed by xylose isomerase: Hore_19520, Hore_19530.
* D-Ribulose 5-phosphate <=> D-Xylulose 5-phosphate (R01529, EC 5.1.3.1). Catalysed by ribulose-phosphate 3-epimerase: Hore_09980.
* D-Arabinose <=> D-Ribulose (R01577, EC 5.3.1.3). Catalysed by L-fucose/D-arabinose isomerase: Hore_09570.
* D-Ribulose <=> D-Ribulose 5-phosphate. ATP + D-Ribulose <=> ADP + D-Ribulose 5-phosphate (R01526, EC 2.7.1.16). Catalysed by ribulokinase: Hore_09580.
* D-Ribulose 1-phosphate <=> Glycerone phosphate + Glycolaldehyde (R12696, EC 4.1.2.17). Catalysed by L-fuculose-phosphate aldolase: Hore_09610, Hore_18470.
* L-Ribulose <=> L-Ribulose 5-phosphate. ATP + L-Ribulose <=> ADP + L-Ribulose 5-phosphate (R02439, EC 2.7.1.16). Catalysed by ribulokinase: Hore_09580.
